Porphyrin metabolism - Shigella dysenteriae 1617 (serotype 1)
KEGG pathway sdz00860
Organism: Shigella dysenteriae 1617 (serotype 1) (Prokaryotes > Bacteria > Enterobacteria > Shigella)
Derived from the reference map by orthology, which does not show that the pathway is active here.
Class: Metabolism > Metabolism of cofactors and vitamins

[Heme biosynthesis, plants and bacteria, glutamate => heme (module M00121, complete in this genome)]
1) L-Glutamate => L-Glutamyl-tRNA(Glu). tRNA(Glu) + L-Glutamate + ATP <=> L-Glutamyl-tRNA(Glu) + Diphosphate + AMP (R05578, EC 6.1.1.17). Catalysed by glutamyl-tRNA synthetase: Asd1617_03505.
2) L-Glutamyl-tRNA(Glu) => (S)-4-Amino-5-oxopentanoate. L-Glutamyl-tRNA(Glu) + NADPH + H+ <=> (S)-4-Amino-5-oxopentanoate + tRNA(Glu) + NADP+ (R04109, EC 1.2.1.70). Catalysed by glutamyl-tRNA reductase: Asd1617_01654.
3) (S)-4-Amino-5-oxopentanoate => 5-Aminolevulinate. 5-Aminolevulinate <=> (S)-4-Amino-5-oxopentanoate (R02272, EC 5.4.3.8). Catalysed by glutamate-1-semialdehyde 2,1-aminomutase: Asd1617_00206.
4) 5-Aminolevulinate => Porphobilinogen. 2 5-Aminolevulinate <=> Porphobilinogen + 2 H2O (R00036, EC 4.2.1.24). Catalysed by porphobilinogen synthase: Asd1617_00651.
5) Porphobilinogen => Hydroxymethylbilane. 4 Porphobilinogen + H2O <=> Hydroxymethylbilane + 4 Ammonia (R00084, EC 2.5.1.61). Catalysed by hydroxymethylbilane synthase: Asd1617_05165.
6) Hydroxymethylbilane => Uroporphyrinogen III. Hydroxymethylbilane <=> Uroporphyrinogen III + H2O (R03165, EC 4.2.1.75). Catalysed by uroporphyrinogen-III synthase: Asd1617_05166.
7) Uroporphyrinogen III => Coproporphyrinogen III. Uroporphyrinogen III <=> Coproporphyrinogen III + 4 CO2 (R03197, EC 4.1.1.37). Catalysed by uroporphyrinogen decarboxylase: Asd1617_04920.
8) Coproporphyrinogen III => Protoporphyrinogen IX. Coproporphyrinogen III + Oxygen <=> Protoporphyrinogen IX + 2 CO2 + 2 H2O (R03220, EC 1.3.3.3). Catalysed by coproporphyrinogen III oxidase: Asd1617_03542. Alternatively: Coproporphyrinogen III + 2 S-Adenosyl-L-methionine <=> Protoporphyrinogen IX + 2 CO2 + 2 L-Methionine + 2 5'-Deoxyadenosine (R06895, EC 1.3.98.3). Catalysed by oxygen-independent coproporphyrinogen III oxidase: Asd1617_05098.
9) Protoporphyrinogen IX => Protoporphyrin. Protoporphyrinogen IX + 3 Quinone <=> Protoporphyrin + 3 Hydroquinone (R09489, EC 1.3.5.3). Catalysed by menaquinone-dependent protoporphyrinogen oxidase: Asd1617_05118.
10) Protoporphyrin => Heme. Protoporphyrin + Fe2+ <=> Heme + 2 H+ (R00310, EC 4.98.1.1). Catalysed by protoporphyrin/coproporphyrin ferrochelatase: Asd1617_00577.

[Siroheme biosynthesis, glutamyl-tRNA => siroheme (module M00846, complete in this genome)]
1) L-Glutamyl-tRNA(Glu) => (S)-4-Amino-5-oxopentanoate. Reaction R04109 (Asd1617_01654), as in step 2 of module M00121.
2) (S)-4-Amino-5-oxopentanoate => 5-Aminolevulinate. Reaction R02272 (Asd1617_00206), as in step 3 of module M00121.
3) 5-Aminolevulinate => Porphobilinogen. Reaction R00036 (Asd1617_00651), as in step 4 of module M00121.
4) Porphobilinogen => Hydroxymethylbilane. Reaction R00084 (Asd1617_05165), as in step 5 of module M00121.
5) Hydroxymethylbilane => Uroporphyrinogen III. Reaction R03165 (Asd1617_05166), as in step 6 of module M00121.
6) Uroporphyrinogen III => Precorrin 2. 2 S-Adenosyl-L-methionine + Uroporphyrinogen III <=> 2 S-Adenosyl-L-homocysteine + Precorrin 2 (R03194, EC 2.1.1.107). Catalysed by uroporphyrin-III C-methyltransferase / precorrin-2 dehydrogenase / sirohydrochlorin ferrochelatase: Asd1617_04655; uroporphyrin-III C-methyltransferase: Asd1617_05167.
7) Precorrin 2 => Sirohydrochlorin. Precorrin 2 + NAD+ <=> Sirohydrochlorin + NADH + H+ (R03947, EC 1.3.1.76). Catalysed by uroporphyrin-III C-methyltransferase / precorrin-2 dehydrogenase / sirohydrochlorin ferrochelatase: Asd1617_04655.
8) Sirohydrochlorin => Siroheme. Siroheme + 2 H+ <=> Fe2+ + Sirohydrochlorin (R02864, EC 4.99.1.4). Catalysed by uroporphyrin-III C-methyltransferase / precorrin-2 dehydrogenase / sirohydrochlorin ferrochelatase: Asd1617_04655.

[Cobalamin biosynthesis, cobyrinate a,c-diamide => cobalamin (module M00122, partly present)]
1) Cob(II)yrinate a,c diamide => Adenosyl cobyrinate a,c diamide. 2 ATP + 2 Cob(II)yrinate a,c diamide + [Reduced NADPH---hemoprotein reductase] <=> 2 Triphosphate + 2 Adenosyl cobyrinate a,c diamide + [Oxidized NADPH---hemoprotein reductase] (R12184, EC 2.5.1.17). Catalysed by cob(I)alamin adenosyltransferase: Asd1617_01757.
2) Adenosyl cobyrinate a,c diamide => Adenosyl cobyrinate hexaamide. Reaction R05225. No gene is listed for this step.
3) Adenosyl cobyrinate hexaamide => Adenosyl cobinamide. Reaction R07302. No gene is listed for this step.
4) Adenosyl cobinamide => Adenosyl cobinamide phosphate. Adenosyl cobinamide + ATP <=> Adenosyl cobinamide phosphate + ADP (R05221, EC 2.7.1.156). Catalysed by adenosylcobinamide kinase / adenosylcobinamide-phosphate guanylyltransferase: Asd1617_03033. Alternatively: Adenosyl cobinamide + GTP <=> Adenosyl cobinamide phosphate + GDP (R06558, EC 2.7.1.156). Catalysed by adenosylcobinamide kinase / adenosylcobinamide-phosphate guanylyltransferase: Asd1617_03033.
5) Adenosyl cobinamide phosphate => Adenosine-GDP-cobinamide. Adenosyl cobinamide phosphate + GTP <=> Adenosine-GDP-cobinamide + Diphosphate (R05222, EC 2.7.7.62). Catalysed by adenosylcobinamide kinase / adenosylcobinamide-phosphate guanylyltransferase: Asd1617_03033.
6) New starting compound: Dimethylbenzimidazole => N1-(5-Phospho-alpha-D-ribosyl)-5,6-dimethylbenzimidazole. Nicotinate D-ribonucleotide + Dimethylbenzimidazole <=> Nicotinate + N1-(5-Phospho-alpha-D-ribosyl)-5,6-dimethylbenzimidazole + H+ (R04148, EC 2.4.2.21). Catalysed by nicotinate-nucleotide--dimethylbenzimidazole phosphoribosyltransferase: Asd1617_03035.
7) N1-(5-Phospho-alpha-D-ribosyl)-5,6-dimethylbenzimidazole => alpha-Ribazole. N1-(5-Phospho-alpha-D-ribosyl)-5,6-dimethylbenzimidazole + H2O <=> alpha-Ribazole + Orthophosphate (R04594, EC 3.1.3.73). Catalysed by alpha-ribazole phosphatase: Asd1617_00727.
8) Adenosine-GDP-cobinamide + alpha-Ribazole => Cobamide coenzyme. Cobamide coenzyme + GMP <=> Adenosine-GDP-cobinamide + alpha-Ribazole (R05223, EC 2.7.8.26). Catalysed by adenosylcobinamide-GDP ribazoletransferase: Asd1617_03034.

[Further reactions]
  Coproporphyrin III => Fe-coproporphyrin III. Fe-coproporphyrin III + 2 H+ <=> Coproporphyrin III + Fe2+ (R11329, EC 4.99.1.9). Catalysed by protoporphyrin/coproporphyrin ferrochelatase: Asd1617_00577.
  Cob(I)yrinate a,c diamide => Adenosyl cobyrinate a,c diamide. Cob(I)yrinate a,c diamide + ATP <=> Adenosyl cobyrinate a,c diamide + Triphosphate (R05220, EC 2.5.1.17). Catalysed by cob(I)alamin adenosyltransferase: Asd1617_01757.
  Uroporphyrinogen I => Coproporphyrinogen I. Uroporphyrinogen I <=> Coproporphyrinogen I + 4 CO2 (R04972, EC 4.1.1.37). Catalysed by uroporphyrinogen decarboxylase: Asd1617_04920.
  Fe2+ => Fe3+. Oxygen + 4 Fe2+ + 4 H+ <=> 4 Fe3+ + 2 H2O (R00078, EC 1.16.3.1). Catalysed by bacterioferritin: Asd1617_04618.
  Bilirubin beta-diglucuronide => D-Urobilinogen. Bilirubin beta-diglucuronide + 2 H2O + 3 Reduced acceptor <=> D-Urobilinogen + 2 D-Glucuronate + 3 Acceptor (R04979, EC 3.2.1.31). Catalysed by beta-glucuronidase: Asd1617_02467.
  Cob(I)alamin => Cobamide coenzyme. ATP + Cob(I)alamin <=> Triphosphate + Cobamide coenzyme (R01492, EC 2.5.1.17). Catalysed by cob(I)alamin adenosyltransferase: Asd1617_01757.
  Cobinamide => Adenosyl cobinamide. ATP + Cobinamide <=> Triphosphate + Adenosyl cobinamide (R07268, EC 2.5.1.17). Catalysed by cob(I)alamin adenosyltransferase: Asd1617_01757.

[Modules complete in this genome]
  Heme biosynthesis, plants and bacteria, glutamate => heme (M00121)
  Siroheme biosynthesis, glutamyl-tRNA => siroheme (M00846)
